RNA processing > RNA modification > thiolation > CTU1-URM1 pathway > sulfur carrier protein (URM1)
Musa acuminata, MapMan bin assignment (PLAZA 5.0)

Identifier: 16.5.5.1.2
Parent bin: RNA processing > RNA modification > thiolation > CTU1-URM1 pathway

Genes assigned to this bin (2):
- Ma04_g17830
- Ma07_g02890
